# Trmt10c
Organism: Mus musculus (translated from human by orthology)
Identifier: Q3UFY8
Protein name: tRNA methyltransferase 10 homolog C

Regulation collected from pathway and interaction resources:
Binding partners, no direction known: Hsd17b10 [HINT, IntAct, SPIKE; PMID 18984158, 29880640, 33961781, 34489609]